Pyridoxal 5'-phosphate biosynthesis in Trichoderma simmonsii

Class: Cofactor biosynthesis. Proteins placed by automatic annotation (unreviewed entries).

Member: pyridoxal 5'-phosphate synthase (glutamine hydrolyzing) (EC 4.3.3.6). Genes: H0G86_009203 (A0A8G0PI41)
  aldehydo-D-ribose 5-phosphate + D-glyceraldehyde 3-phosphate + L-glutamine = pyridoxal 5'-phosphate + L-glutamate + phosphate + 3 H2O + H(+) [RHEA:31507]
